LPS lipid A biosynthesis in Bifidobacterium aquikefiri

Class: Bacterial outer membrane biogenesis. Proteins placed by automatic annotation (unreviewed entries).

Member: UDP-N-acetylglucosamine diphosphorylase (EC 2.7.7.23); glucosamine-1-phosphate N-acetyltransferase (EC 2.3.1.157). Genes: glmU (BAQU_1589, A0A261G319)
  N-acetyl-alpha-D-glucosamine 1-phosphate + UTP + H(+) = UDP-N-acetyl-alpha-D-glucosamine + diphosphate [RHEA:13509]
  alpha-D-glucosamine 1-phosphate + acetyl-CoA = N-acetyl-alpha-D-glucosamine 1-phosphate + CoA + H(+) [RHEA:13725]
